Clusters of the STRING functional association network
Organism: Helianthus annuus

Mixed, incl. Conserved hypothetical protein CHP01589, plant, and Transcription factor RKD-like: A0A251SBV8, A0A251SG49, A0A251SLW0, A0A251SPS5, A0A251SSI7, A0A251TER2, A0A251TLE0, A0A251TT64, A0A251TWT3, A0A251TZ09, A0A251U362, A0A251U420, A0A251U650, A0A251UKT1, A0A251ULI9, A0A251UMQ8, A0A251UPD0, A0A251UTL1, A0A251VAY3, A0A251VIK6
Mixed, incl. Transcription factor RKD-like, and Plant protein 1589 of unknown function (A_thal_3526): A0A251SG49, A0A251SPS5, A0A251SSI7, A0A251TLE0, A0A251TT64, A0A251TZ09, A0A251UKT1, A0A251UMQ8, A0A251UPD0, A0A251UTL1, A0A251VAY3
Transcription factor RKD-like, and Protein NLP, PB1 domain: A0A251SG49, A0A251TLE0, A0A251TZ09, A0A251UKT1, A0A251UPD0, A0A251UTL1
Conserved hypothetical protein CHP01589, plant, and Myb family transcription factor HRS1-like: A0A251SLW0, A0A251TER2, A0A251U420, A0A251ULI9, A0A251VIK6
Mixed, incl. Protein NLP, PB1 domain, and Disordered region downstream of MFMR: A0A251SH49, CPRF1, A0A251SX32, A0A251T1J6, A0A251T9F4, A0A251U4U4, A0A251ULE5, A0A251UT85, A0A251V3W2, A0A251VBE0, A0A251VBY3, NLP2
Mixed, incl. Protein NLP, PB1 domain, and Disordered region downstream of MFMR: A0A251SH49, CPRF1, A0A251SX32, A0A251U4U4, A0A251ULE5, A0A251VBE0
Mixed, incl. Clathrin-coated vesicle cargo loading, and peptidyl-L-cysteine S-palmitoylation: A0A251RQV9, CCD1, A0A251S044, A0A251SBD2, A0A251SEY7, A0A251SSN0, A0A251STA7, A0A251T0A9, HSL2, NEV, A0A251TH15, A0A251TP48, A0A251TSP6, A0A251U4Y7, A0A251UV96, NIG, A0A251V6H0, PHYLL, A0A251VBF8, A0A251VFL4, A0A251VP55
peptidyl-L-cysteine S-palmitoylation, and Carotenoid catabolic process: CCD1, A0A251SBD2, A0A251SSN0, A0A251T0A9, A0A251U4Y7, NIG, A0A251V6H0, A0A251VFL4
Translocon-associated protein (TRAP), alpha subunit, and Translocon-associated protein beta (TRAPB): A0A251RPL1, A0A251RQM6, A0A251S859, A0A251S883, A0A251U950
Clathrin-coated vesicle cargo loading: A0A251RQV9, A0A251S044, A0A251SEY7, HSL2, A0A251TP48, A0A251UV96
Mixed, incl. Endoplasmic reticulum localization, and Sterol transporter activity: A0A251RLZ3, A0A251RM41, A0A251RQ20, A0A251RQ60, A0A251RXG8, A0A251RYD0, A0A251S046, A0A251S0R2, A0A251S1N0, A0A251S5G8, A0A251SE05, ATARFC1, A0A251SGJ6, A0A251SIH8, A0A251SJG8, A0A251SMQ7, A0A251SQQ7, A0A251SR42, A0A251ST96, A0A251SWX1, A0A251SX35, UNE18, VAP27-2, A0A251T944, A0A251TGB6, A0A251TJK6, A0A251TJP0, A0A251TMC7, A0A251TY22, ATMP2, A0A251U4H6, A0A251U557, A0A251U977, A0A251U9W3, A0A251U9X6, A0A251UFC1, A0A251UGQ1, A0A251UH78, A0A251UKT0, A0A251ULG3, A0A251ULK8, A0A251ULX8, A0A251UP10, A0A251UX80, A0A251UXT7, A0A251UYB9, A0A251V7J3, A0A251VBX6, A0A251VCF3, OSB8, A0A251VCQ8, A0A251VE14, A0A251VGL6
Endoplasmic reticulum localization, and Sterol transporter activity: A0A251RLZ3, A0A251RM41, A0A251RQ20, A0A251RQ60, A0A251RXG8, A0A251S046, A0A251S1N0, A0A251S5G8, A0A251SE05, A0A251SGJ6, A0A251SIH8, A0A251SJG8, A0A251SMQ7, A0A251SQQ7, A0A251SR42, A0A251ST96, A0A251SWX1, A0A251SX35, UNE18, VAP27-2, A0A251T944, A0A251TGB6, A0A251TJK6, A0A251TJP0, A0A251TMC7, A0A251TY22, ATMP2, A0A251U4H6, A0A251U977, A0A251U9W3, A0A251U9X6, A0A251UFC1, A0A251UH78, A0A251UKT0, A0A251ULG3, A0A251ULK8, A0A251ULX8, A0A251UP10, A0A251UX80, A0A251UXT7, A0A251UYB9, A0A251V7J3, A0A251VBX6, A0A251VCF3, OSB8, A0A251VCQ8, A0A251VE14, A0A251VGL6
Endoplasmic reticulum localization, and Sterol transporter activity: A0A251RLZ3, A0A251RM41, A0A251RQ20, A0A251RQ60, A0A251RXG8, A0A251S046, A0A251S1N0, A0A251SGJ6, A0A251SIH8, A0A251SQQ7, A0A251SR42, A0A251ST96, A0A251SWX1, A0A251SX35, UNE18, VAP27-2, A0A251T944, A0A251TGB6, A0A251TJP0, A0A251TMC7, A0A251TY22, ATMP2, A0A251U4H6, A0A251U977, A0A251U9X6, A0A251UFC1, A0A251UH78, A0A251UKT0, A0A251ULG3, A0A251ULK8, A0A251ULX8, A0A251UP10, A0A251UX80, A0A251UXT7, A0A251UYB9, A0A251V7J3, A0A251VCF3, OSB8, A0A251VCQ8, A0A251VE14, A0A251VGL6
Sterol transporter activity, and Endoplasmic reticulum localization: A0A251RLZ3, A0A251RQ20, A0A251RQ60, A0A251S046, A0A251S1N0, A0A251SQQ7, A0A251SR42, A0A251SWX1, UNE18, VAP27-2, A0A251T944, A0A251TY22, A0A251UFC1, A0A251UH78, A0A251UKT0, A0A251UP10, A0A251UX80, A0A251VCF3, OSB8, A0A251VGL6
Oxysterol-binding protein, and Endoplasmic reticulum localization: A0A251RLZ3, A0A251RQ20, A0A251S046, A0A251S1N0, A0A251SR42, A0A251SWX1, UNE18, VAP27-2, A0A251T944, A0A251UH78, A0A251UX80, A0A251VCF3, OSB8, A0A251VGL6
Oxysterol-binding protein, and NAD+ nucleosidase activity: A0A251RQ20, A0A251S1N0, A0A251SR42, A0A251SWX1, UNE18, A0A251UH78, A0A251UX80, A0A251VCF3
Sterol transporter activity, and Vesicle-associated membrane-protein-associated protein: A0A251RQ60, A0A251SQQ7, A0A251TY22, A0A251UFC1, A0A251UKT0, A0A251UP10
B-cell receptor-associated protein 29/31, and Vesicle-associated membrane-protein-associated protein: A0A251RM41, A0A251RXG8, A0A251SGJ6, A0A251SIH8, A0A251ST96, A0A251TGB6, A0A251TJP0, A0A251TMC7, ATMP2, A0A251U4H6, A0A251ULK8, A0A251ULX8, A0A251UXT7, A0A251UYB9, A0A251V7J3, A0A251VCQ8, A0A251VE14
B-cell receptor-associated protein 29/31, and Vesicle-associated membrane-protein-associated protein: A0A251RM41, A0A251SGJ6, A0A251SIH8, A0A251ST96, A0A251TMC7, ATMP2, A0A251U4H6, A0A251ULK8, A0A251UXT7, A0A251V7J3, A0A251VCQ8
B-cell receptor-associated protein 29/31, and Vesicle-associated membrane-protein-associated protein: A0A251RM41, A0A251SIH8, A0A251TMC7, A0A251U4H6, A0A251UXT7
Post-translational protein targeting to membrane, translocation, and Protein translocase SecE domain superfamily: A0A251RT35, SC61B, A0A251S0F6, A0A251S185, A0A251SGD0, A0A251SJV6, A0A251SS57, A0A251TD46, ATERDJ2A, A0A251UF33, SCY1, A0A251URX0, A0A251V4K1, A0A251VH61, A0A251VJV6
Mixed, incl. Autophagy-related protein 16, and APO domain: A0A251S5G8, A0A251SE05, A0A251SJG8, A0A251SMQ7, A0A251VBX6
Sec62/Sec63 complex, and Translocation protein Sec62: A0A251RT35, A0A251SGD0, A0A251SS57, ATERDJ2A, A0A251UF33, A0A251VH61
Ceramide transport, and Protein localization to Golgi apparatus: A0A251RYD0, A0A251S0R2, ATARFC1, A0A251U557, A0A251UGQ1
Synaptotagmin, plant, and Anoctamin: A0A251RN80, A0A251RRJ5, A0A251RWU5, NTMC2TYPE4, SYTA, A0A251S9F3, A0A251SMP4, A0A251SYB9, A0A251T2Z5, A0A251TVE4, A0A251U219, A0A251UMI3, A0A251UQ82, A0A251UUS9, A0A251V3C7, A0A251V3G7, A0A251VF43, A0A251VKY0
Synaptotagmin, SMP domain, and Anoctamin: A0A251RN80, A0A251RRJ5, NTMC2TYPE4, A0A251SMP4, A0A251UMI3, A0A251UQ82, A0A251UUS9
Synaptotagmin, plant, and RNA recognition motif 2: SYTA, A0A251S9F3, A0A251T2Z5, A0A251V3C7, A0A251VKY0
Inositol phosphate metabolism: A0A251RSG2, A0A251RTS6, A0A251RU89, A0A251RUH0, A0A251RUK9, SAC1A, ATPTEN1, A0A251S7Y5, RHD4, PIP5K2, A0A251SHG9, A0A251SLI9, A0A251SLX8, PIP5K4, PIP5K9, A0A251SZW2, A0A251T202, A0A251T2M3, A0A251T3I3, A0A251T4G3, MTM1, A0A251T9P1, A0A251TB67, A0A251THU5, A0A251TK90, FAB1B, A0A251TQC8, A0A251TRK3, A0A251TSY9, PI-4KBETA1, FAB1D, A0A251TWS0, SAL1, ATPLC1, A0A251U3K5, A0A251U4K1, A0A251U4P7, A0A251U5F4, ATPLC2, A0A251U9L9, A0A251UCN2, A0A251UD87, A0A251UDA2, A0A251UMM2, A0A251USG9, FAB1C, A0A251UV36, SAC9, A0A251V063, A0A251V341, A0A251V3L2, A0A251V5E1, ATPEN2, A0A251V677, ATSAC1, A0A251VL27, A0A251VMG8, A0A251VN26, A0A251VNW2, A0A251VQN4
Inositol phosphate metabolism: A0A251RSG2, A0A251RUH0, SAC1A, ATPTEN1, RHD4, PIP5K2, A0A251SLX8, PIP5K4, PIP5K9, A0A251T202, A0A251T2M3, A0A251TB67, A0A251THU5, A0A251TK90, FAB1B, A0A251TQC8, PI-4KBETA1, A0A251TWS0, SAL1, ATPLC1, A0A251U4P7, A0A251U5F4, ATPLC2, A0A251U9L9, A0A251UD87, A0A251UDA2, A0A251UMM2, A0A251USG9, A0A251V063, A0A251V3L2, A0A251V5E1, ATPEN2, A0A251V677, A0A251VL27, A0A251VMG8, A0A251VN26
Inositol phosphate metabolism: A0A251RUH0, SAC1A, ATPTEN1, RHD4, PIP5K2, A0A251SLX8, PIP5K4, PIP5K9, A0A251T202, A0A251TB67, A0A251THU5, A0A251TK90, FAB1B, A0A251TQC8, PI-4KBETA1, A0A251U4P7, A0A251U5F4, ATPLC2, A0A251U9L9, A0A251UD87, A0A251UDA2, A0A251USG9, A0A251V3L2, ATPEN2, A0A251V677, A0A251VMG8, A0A251VN26
Inositol phosphate metabolism: A0A251RUH0, SAC1A, ATPTEN1, RHD4, A0A251SLX8, PIP5K9, A0A251TB67, A0A251THU5, A0A251TK90, FAB1B, A0A251TQC8, PI-4KBETA1, A0A251U4P7, A0A251U5F4, A0A251U9L9, A0A251UD87, A0A251UDA2, A0A251V3L2, ATPEN2, A0A251V677, A0A251VMG8
Mixed, incl. PTEN, phosphatase domain, and phosphatidylinositol-4-phosphate phosphatase activity: A0A251RUH0, SAC1A, ATPTEN1, RHD4, PIP5K9, A0A251TB67, A0A251TK90, FAB1B, A0A251TQC8, PI-4KBETA1, A0A251U4P7, A0A251UDA2, A0A251V3L2, ATPEN2, A0A251VMG8
Mixed, incl. phosphatidylinositol-4-phosphate phosphatase activity, and PI4-kinase, N-terminal: A0A251RUH0, SAC1A, ATPTEN1, RHD4, A0A251TK90, FAB1B, A0A251TQC8, PI-4KBETA1, A0A251U4P7, A0A251V3L2
PI4-kinase, N-terminal, and phosphatidylinositol-4-phosphate phosphatase activity: SAC1A, A0A251TK90, A0A251TQC8, PI-4KBETA1, A0A251U4P7
Phospholipase C, catalytic domain (part), and Inositol bisphosphate phosphatase activity: A0A251RSG2, A0A251T2M3, SAL1, ATPLC1, A0A251UMM2
Synthesis of PIPs at the late endosome membrane: A0A251RTS6, A0A251RU89, A0A251RUK9, A0A251S7Y5, A0A251SHG9, A0A251SLI9, A0A251SZW2, A0A251T3I3, A0A251T4G3, MTM1, A0A251T9P1, A0A251TRK3, A0A251TSY9, FAB1D, A0A251U3K5, A0A251U4K1, A0A251UCN2, FAB1C, A0A251UV36, SAC9, A0A251V341, ATSAC1, A0A251VNW2, A0A251VQN4
PAS complex, and SAC domain: A0A251RTS6, A0A251RU89, A0A251RUK9, A0A251S7Y5, A0A251SHG9, A0A251T3I3, A0A251T9P1, A0A251TRK3, FAB1D, A0A251U3K5, A0A251UCN2, SAC9, ATSAC1, A0A251VNW2, A0A251VQN4
PAS complex, and phosphatidylinositol-3,5-bisphosphate 5-phosphatase activity: A0A251S7Y5, A0A251SHG9, A0A251T3I3, A0A251TRK3, FAB1D, ATSAC1, A0A251VNW2
Translocon complex, and Protein translocase SecE domain superfamily: A0A251S0F6, A0A251S185, A0A251SJV6, A0A251TD46, SCY1, A0A251V4K1, A0A251VJV6
phosphatidylinositol-3,5-bisphosphate phosphatase activity, and Phosphatidylinositol-4-phosphate 5-Kinase: A0A251SLI9, A0A251SZW2, A0A251T4G3, A0A251U4K1, FAB1C, A0A251V341
